# Coenzyme metabolism > molybdenum cofactor synthesis > molybdopterin synthesis > molybdopterin synthase complex

Organism: Arabidopsis thaliana
Source: MapMan bin assignment (Mercator4 X4, Ensembl Plants 39)

Coenzyme metabolism > molybdenum cofactor synthesis > molybdopterin synthesis > molybdopterin synthase complex > catalytic subunit (CNX6) (1):
- AT2G43760 (molybdopterin biosynthesis MoaE family protein)

Coenzyme metabolism > molybdenum cofactor synthesis > molybdopterin synthesis > molybdopterin synthase complex > sulfur carrier subunit (CNX7) (1):
- CNX7 (co-factor for nitrate, reductase and xanthine dehydrogenase 7)

Identifier: 7.1.2.2
Parent bin: Coenzyme metabolism > molybdenum cofactor synthesis > molybdopterin synthesis
Child terms with annotated genes: Coenzyme metabolism > molybdenum cofactor synthesis > molybdopterin synthesis > molybdopterin synthase complex > catalytic subunit (CNX6) (1); Coenzyme metabolism > molybdenum cofactor synthesis > molybdopterin synthesis > molybdopterin synthase complex > sulfur carrier subunit (CNX7) (1)
